EMBL GEMs Streptomyces purpureus KA281: Butanoate metabolism
Organism: Streptomyces purpureus KA281
3 reactions and 5 genes.
The model file names no subsystems; reactions are grouped by the subsystem or pathway that their identifiers have in BiGG, VMH, KEGG or MetaCyc, so a group may be only a fragment of its pathway.

1. Acetoin dehydrogenase (ACTD), EC 1.1.1.303
   Nicotinamide adenine dinucleotide + R Acetoin -> H+ + Nicotinamide adenine dinucleotide - reduced + Diacetyl  (cytosol)
   Genes: WP_019887195.1

2. Acetoin dehydrogenase (ACTDa)
   Nicotinamide adenine dinucleotide phosphate + R Acetoin -> H+ + Nicotinamide adenine dinucleotide phosphate - reduced + Diacetyl  (cytosol)
   Genes: WP_019887195.1

3. HCO3 equilibration reaction (HCO3E), EC 4.2.1.1
   CO2 + H2O <-> H+ + Bicarbonate  (cytosol)
   Genes: WP_019884585.1 or WP_019885541.1 or WP_019886455.1 or WP_019888286.1 (can also be spontaneous)

Genes: WP_019887195.1, WP_019884585.1, WP_019885541.1, WP_019886455.1, WP_019888286.1